XMP biosynthesis via de novo pathway in Epilithonimonas lactis

Class: Purine metabolism. Proteins placed by automatic annotation (unreviewed entries).

Sub-pathway: XMP from IMP
Step 1 of 1: IMP dehydrogenase (EC 1.1.1.205). Genes: guaB (IO89_05165, A0A085BNA2)
  IMP + NAD(+) + H2O = XMP + NADH + H(+) [RHEA:11708]
